Riboflavin metabolism - Streptomyces rochei
KEGG pathway srj00740
Organism: Streptomyces rochei (Prokaryotes > Bacteria > Actinomycetota > Streptomyces)
Derived from the reference map by orthology, which does not show that the pathway is active here.
Class: Metabolism > Metabolism of cofactors and vitamins

[Riboflavin biosynthesis, plants and bacteria, GTP => riboflavin/FMN/FAD (module M00125, partly present)]
1) GTP => 2,5-Diamino-6-(5-phospho-D-ribosylamino)pyrimidin-4(3H)-one. GTP + 4 H2O <=> Formate + 2,5-Diamino-6-(5-phospho-D-ribosylamino)pyrimidin-4(3H)-one + 2 Orthophosphate (R00425, EC 3.5.4.25). Catalysed by 3,4-dihydroxy 2-butanone 4-phosphate synthase / GTP cyclohydrolase II: SRO_6038.
2) 2,5-Diamino-6-(5-phospho-D-ribosylamino)pyrimidin-4(3H)-one => 5-Amino-6-(5'-phosphoribosylamino)uracil. Reaction R03459. No gene is listed for this step.
3) 5-Amino-6-(5'-phosphoribosylamino)uracil => 5-Amino-6-(5'-phospho-D-ribitylamino)uracil. Reaction R03458. No gene is listed for this step.
4) 5-Amino-6-(5'-phospho-D-ribitylamino)uracil => 5-Amino-6-(1-D-ribitylamino)uracil. Reaction R07280. No gene is listed for this step.
5) New starting compound: D-Ribulose 5-phosphate => L-3,4-Dihydroxybutan-2-one 4-phosphate. D-Ribulose 5-phosphate <=> L-3,4-Dihydroxybutan-2-one 4-phosphate + Formate (R07281, EC 4.1.99.12). Catalysed by 3,4-dihydroxy 2-butanone 4-phosphate synthase / GTP cyclohydrolase II: SRO_6038.
6) 5-Amino-6-(1-D-ribitylamino)uracil + L-3,4-Dihydroxybutan-2-one 4-phosphate => 6,7-Dimethyl-8-(D-ribityl)lumazine. 5-Amino-6-(1-D-ribitylamino)uracil + L-3,4-Dihydroxybutan-2-one 4-phosphate <=> 6,7-Dimethyl-8-(D-ribityl)lumazine + 2 H2O + Orthophosphate (R04457, EC 2.5.1.78). Catalysed by 6,7-dimethyl-8-ribityllumazine synthase: SRO_6039.
7) 6,7-Dimethyl-8-(D-ribityl)lumazine => Riboflavin. 2 6,7-Dimethyl-8-(D-ribityl)lumazine <=> Riboflavin + 5-Amino-6-(1-D-ribitylamino)uracil (R00066, EC 2.5.1.9). Catalysed by riboflavin synthase: SRO_6036.
8) Riboflavin => FMN. ATP + Riboflavin <=> ADP + FMN (R00549, EC 2.7.1.26). Catalysed by riboflavin kinase / FMN adenylyltransferase: SRO_2132.
9) FMN => FAD. ATP + FMN <=> Diphosphate + FAD (R00161, EC 2.7.7.2). Catalysed by riboflavin kinase / FMN adenylyltransferase: SRO_2132.

[Further reactions]
Dimethylallyl phosphate + Reduced FMN => Prenylated FMNH2. Dimethylallyl phosphate + Reduced FMN <=> Prenylated FMNH2 + Orthophosphate (R11225, EC 2.5.1.129). Catalysed by flavin prenyltransferase: SRO_0239, SRO_3182.
FMN => Reduced FMN. Reduced FMN + NADP+ <=> FMN + NADPH + H+ (R05706, EC 1.5.1.38). Catalysed by FMN reductase: SRO_0280, SRO_3222.
